Hexose metabolism in Pararhizobium antarcticum

Class: Carbohydrate metabolism. Proteins placed by automatic annotation (unreviewed entries).

Member: aldose 1-epimerase (EC 5.1.3.3). Genes: AX760_11915 (A0A657LW62)
  alpha-D-glucose = beta-D-glucose [RHEA:10264]
